Siroheme biosynthesis in Albimonas pacifica

Class: Porphyrin-containing compound metabolism. Proteins placed by automatic annotation (unreviewed entries).

Sub-pathway: sirohydrochlorin from precorrin-2
Step 1 of 1: precorrin-2 dehydrogenase (EC 1.3.1.76). Genes: SAMN05216258_10555 (A0A1I3GAQ7)
  precorrin-2 + NAD(+) = sirohydrochlorin + NADH + 2 H(+) [RHEA:15613]

Not placed at a step:
Other members. Genes: SAMN05216258_10367 (A0A1I3DXL7)
